Organism: Phyllobacterium zundukense. Proteins placed by automatic annotation (unreviewed entries).

Sub-pathway: pyridoxal 5'-phosphate from pyridoxine 5'-phosphate
Step 1 of 1: pyridoxal 5'-phosphate synthase (EC 1.4.3.5). Genes: pdxH (B5P45_23720, A0A2N9VRE0)
  pyridoxine 5'-phosphate + O2 = pyridoxal 5'-phosphate + H2O2 [RHEA:15149]
  pyridoxamine 5'-phosphate + O2 + H2O = pyridoxal 5'-phosphate + H2O2 + NH4(+) [RHEA:15817]

Pathway: pyridoxal 5'-phosphate salvage (cofactor metabolism) in Phyllobacterium zundukense.
